Organism: Polymorphum gilvum SL003B-26A1. Proteins placed by automatic annotation (unreviewed entries).

Member: aldose 1-epimerase (EC 5.1.3.3). Genes: SL003B_3675 (F2J2S2)
  alpha-D-glucose = beta-D-glucose [RHEA:10264]

Pathway: hexose metabolism (carbohydrate metabolism) in Polymorphum gilvum SL003B-26A1.
